One subsystem of EMBL GEMs Faecalicatena fissicatena KCTC 15010, a genome-scale metabolic model of Faecalicatena fissicatena KCTC 15010: 4 reactions and 2 genes.
The model file names no subsystems; reactions are grouped by the subsystem or pathway that their identifiers have in BiGG, VMH, KEGG or MetaCyc, so a group may be only a fragment of its pathway.

- L-alanine-L-glutamate + H2O => L-Alanine + L-Glutamate in the cytosol. L-alanyl-gamma-L-glutamate peptidase (EC 3.4.13.18), encoded by WP_009004292.1.
- Two linked disacharide tetrapeptide and tripeptide murein units (uncrosslinked, middle of chain) => N-Acetyl-D-glucosamine(anhydrous)N-Acetylmuramyl-tripeptide + N-Acetyl-D-glucosamine(anhydrous)N-Acetylmuramyl-tetrapeptide in the periplasm. Murein lytic transglycosylase (murein4p3p) (periplasm), encoded by WP_047775031.1.
- N-Acetyl-D-glucosamine(anhydrous)N-Acetylmuramyl-tripeptide + H2O => L-alanine-D-glutamate-meso-2,6-diaminoheptanedioate + N-Acetyl-D-glucosamine(anhydrous)N-Acetylmuramic acid in the periplasm. N-Acetyl-D-glucosamine(anhydrous)N-Acetylmuramyl-tripeptide amidase (periplasm), no gene assigned.
- N-Acetyl-D-glucosamine(anhydrous)N-Acetylmuramyl-tetrapeptide + H2O => L-alanine-D-glutamate-meso-2,6-diaminoheptanedioate-D-alanine + N-Acetyl-D-glucosamine(anhydrous)N-Acetylmuramic acid in the periplasm. N-Acetyl-D-glucosamine(anhydrous)N-Acetylmuramyl-tetrapeptide amidase (periplasm), no gene assigned.

Genes: WP_009004292.1, WP_047775031.1

Subsystem: Murein Recycling